Pathway: Biotin metabolism - Bremerella sp. P1
KEGG pathway brem00780
Organism: Bremerella sp. P1 (Prokaryotes > Bacteria > Planctomycetota > Bremerella)
Derived from the reference map by orthology, which does not show that the pathway is active here.
Class: Metabolism > Metabolism of cofactors and vitamins

## Biotin biosynthesis, pimeloyl-ACP/CoA => biotin (module M00123, complete in this genome)
1. Pimeloyl-[acyl-carrier protein] => 8-Amino-7-oxononanoate. Pimeloyl-[acyl-carrier protein] + L-Alanine <=> 8-Amino-7-oxononanoate + Acyl-carrier protein + CO2 (R10124, EC 2.3.1.47). Catalysed by 8-amino-7-oxononanoate synthase: bioF (PSR63_14440).
2. New starting compound: Pimeloyl-CoA => 8-Amino-7-oxononanoate. Pimeloyl-CoA + L-Alanine <=> 8-Amino-7-oxononanoate + CoA + CO2 (R03210, EC 2.3.1.47). Catalysed by 8-amino-7-oxononanoate synthase: bioF.
3. 8-Amino-7-oxononanoate => 7,8-Diaminononanoate. S-Adenosyl-L-methionine + 8-Amino-7-oxononanoate <=> S-Adenosyl-4-methylthio-2-oxobutanoate + 7,8-Diaminononanoate (R03231, EC 2.6.1.62). Catalysed by adenosylmethionine---8-amino-7-oxononanoate aminotransferase: bioA (PSR63_05585).
4. 7,8-Diaminononanoate => Dethiobiotin. ATP + 7,8-Diaminononanoate + CO2 <=> ADP + Orthophosphate + Dethiobiotin (R03182, EC 6.3.3.3). Catalysed by dethiobiotin synthetase: bioD (PSR63_10275).
5. Dethiobiotin => Biotin. Dethiobiotin + Sulfur donor + 2 S-Adenosyl-L-methionine + 2 e- + 2 H+ <=> Biotin + 2 L-Methionine + 2 5'-Deoxyadenosine (R01078, EC 2.8.1.6). Catalysed by biotin synthase: bioB (PSR63_01100).

## Pimeloyl-ACP biosynthesis, BioC-BioH pathway, malonyl-ACP => pimeloyl-ACP (module M00572, partly present)
1. Malonyl-[acyl-carrier protein] => Malonyl-[acp] methyl ester. Reaction R09543. No gene is listed for this step.
2. Malonyl-[acp] methyl ester => 3-Ketoglutaryl-[acp] methyl ester. Malonyl-[acp] methyl ester + Malonyl-[acyl-carrier protein] <=> 3-Ketoglutaryl-[acp] methyl ester + CO2 + Acyl-carrier protein (R10115, EC 2.3.1.179). Catalysed by 3-oxoacyl-[acyl-carrier-protein] synthase II: fabF (PSR63_02735), PSR63_02750, PSR63_09975, PSR63_12065, PSR63_17780, PSR63_21955.
3. 3-Ketoglutaryl-[acp] methyl ester => 3-Hydroxyglutaryl-[acp] methyl ester. 3-Ketoglutaryl-[acp] methyl ester + NADPH + H+ <=> 3-Hydroxyglutaryl-[acp] methyl ester + NADP+ (R10116, EC 1.1.1.100). Catalysed by 3-oxoacyl-[acyl-carrier protein] reductase: fabG (PSR63_02725), PSR63_08295, PSR63_15225, PSR63_26510, PSR63_27735.
4. 3-Hydroxyglutaryl-[acp] methyl ester => Enoylglutaryl-[acp] methyl ester. 3-Hydroxyglutaryl-[acp] methyl ester <=> Enoylglutaryl-[acp] methyl ester + H2O (R10117, EC 4.2.1.59). Catalysed by 3-hydroxyacyl-[acyl-carrier-protein] dehydratase: PSR63_06250, PSR63_09980, PSR63_09990, fabZ (PSR63_21975).
5. Enoylglutaryl-[acp] methyl ester => Glutaryl-[acp] methyl ester. Enoylglutaryl-[acp] methyl ester + NADPH + H+ <=> Glutaryl-[acp] methyl ester + NADP+ (R10118, EC 1.3.1.10). Catalysed by enoyl-[acyl-carrier protein] reductase I: PSR63_00335, PSR63_21980.
6. Glutaryl-[acp] methyl ester => 3-Ketopimeloyl-[acp] methyl ester. Glutaryl-[acp] methyl ester + Malonyl-[acyl-carrier protein] <=> 3-Ketopimeloyl-[acp] methyl ester + CO2 + Acyl-carrier protein (R10119, EC 2.3.1.179). Catalysed by 3-oxoacyl-[acyl-carrier-protein] synthase II: fabF, PSR63_02750, PSR63_09975, PSR63_12065, PSR63_17780, PSR63_21955.
7. 3-Ketopimeloyl-[acp] methyl ester => 3-Hydroxypimeloyl-[acp] methyl ester. 3-Ketopimeloyl-[acp] methyl ester + NADPH + H+ <=> 3-Hydroxypimeloyl-[acp] methyl ester + NADP+ (R10120, EC 1.1.1.100). Catalysed by 3-oxoacyl-[acyl-carrier protein] reductase: fabG, PSR63_08295, PSR63_15225, PSR63_26510, PSR63_27735.
8. 3-Hydroxypimeloyl-[acp] methyl ester => Enoylpimeloyl-[acp] methyl ester. 3-Hydroxypimeloyl-[acp] methyl ester <=> Enoylpimeloyl-[acp] methyl ester + H2O (R10121, EC 4.2.1.59). Catalysed by 3-hydroxyacyl-[acyl-carrier-protein] dehydratase: PSR63_06250, PSR63_09980, PSR63_09990, fabZ.
9. Enoylpimeloyl-[acp] methyl ester => Pimeloyl-[acyl-carrier protein] methyl ester. Enoylpimeloyl-[acp] methyl ester + NADPH + H+ <=> Pimeloyl-[acyl-carrier protein] methyl ester + NADP+ (R10122, EC 1.3.1.10). Catalysed by enoyl-[acyl-carrier protein] reductase I: PSR63_00335, PSR63_21980.
10. Pimeloyl-[acyl-carrier protein] methyl ester => Pimeloyl-[acyl-carrier protein]. Reaction R09725. No gene is listed for this step.

## Further reactions
- 8-Amino-7-(carboxyamino)nonanoate => Dethiobiotin. 8-Amino-7-(carboxyamino)nonanoate + ATP <=> Dethiobiotin + ADP + Orthophosphate (R12934, EC 6.3.3.3). Catalysed by dethiobiotin synthetase: bioD.
- Biotin => Biotinyl-5'-AMP. ATP + Biotin <=> Diphosphate + Biotinyl-5'-AMP (R01074, EC 6.3.4.15). Catalysed by BirA family transcriptional regulator, biotin operon repressor / biotin---[acetyl-CoA-carboxylase] ligase: PSR63_21700.
- Biotinyl-5'-AMP => Holo-[carboxylase]. Biotinyl-5'-AMP + Apo-[carboxylase] <=> AMP + Holo-[carboxylase] (R05145, EC 6.3.4.15). Catalysed by BirA family transcriptional regulator, biotin operon repressor / biotin---[acetyl-CoA-carboxylase] ligase: PSR63_21700.

## Modules complete in this genome
- Biotin biosynthesis, pimeloyl-ACP/CoA => biotin (M00123)
